# Glycolysis / Gluconeogenesis - Treponema sp. OMZ 838
KEGG pathway trm00010
Organism: Treponema sp. OMZ 838 (Prokaryotes > Bacteria > Spirochaetota > Treponema)
The steps and any description are KEGG's general ones. This genome's genes are matched to them by orthology.
Class: Metabolism > Carbohydrate metabolism

Glycolysis is the process of converting glucose into pyruvate and generating small amounts of ATP (energy) and NADH (reducing power). It is a central pathway that produces important precursor metabolites: six-carbon compounds of glucose-6P and fructose-6P and three-carbon compounds of glycerone-P, glyceraldehyde-3P, glycerate-3P, phosphoenolpyruvate, and pyruvate. Acetyl-CoA, another important precursor metabolite, is produced by oxidative decarboxylation of pyruvate. When the enzyme genes of this pathway are examined in completely sequenced genomes, the reaction steps of three-carbon compounds from glycerone-P to pyruvate form a conserved core module, which is found in almost all organisms and which sometimes contains operon structures in bacterial genomes. Gluconeogenesis is a synthesis pathway of glucose from noncarbohydrate precursors. It is essentially a reversal of glycolysis with minor variations of alternative paths.

[Glycolysis (Embden-Meyerhof pathway), glucose => pyruvate (module M00001, complete in this genome)]
1) alpha-D-Glucose => alpha-D-Glucose 6-phosphate. ATP + alpha-D-Glucose <=> ADP + alpha-D-Glucose 6-phosphate (R01786, EC 2.7.1.1). Catalysed by hexokinase: JO41_01705.
2) alpha-D-Glucose 6-phosphate <=> D-Fructose 6-phosphate (R13199, EC 5.3.1.9). Catalysed by glucose-6-phosphate isomerase: pgi (JO41_10255).
3) D-Fructose 6-phosphate => D-Fructose 1,6-bisphosphate. ATP + D-Fructose 6-phosphate <=> ADP + D-Fructose 1,6-bisphosphate (R00756, EC 2.7.1.11). Catalysed by 6-phosphofructokinase 1: JO41_05700; ATP-dependent phosphofructokinase / diphosphate-dependent phosphofructokinase: JO41_02670.
4) D-Fructose 1,6-bisphosphate <=> Glycerone phosphate + D-Glyceraldehyde 3-phosphate (R01068, EC 4.1.2.13). Catalysed by fructose-bisphosphate aldolase, class I: JO41_01620.
5) Glycerone phosphate <=> D-Glyceraldehyde 3-phosphate. D-Glyceraldehyde 3-phosphate <=> Glycerone phosphate (R01015, EC 5.3.1.1). Catalysed by triosephosphate isomerase (TIM): tpiA (JO41_11385).
6) D-Glyceraldehyde 3-phosphate <=> 3-Phospho-D-glyceroyl phosphate. D-Glyceraldehyde 3-phosphate + Orthophosphate + NAD+ <=> 3-Phospho-D-glyceroyl phosphate + NADH + H+ (R01061, EC 1.2.1.12). Catalysed by glyceraldehyde 3-phosphate dehydrogenase (phosphorylating): JO41_03280.
7) 3-Phospho-D-glyceroyl phosphate <=> 3-Phospho-D-glycerate. ATP + 3-Phospho-D-glycerate <=> ADP + 3-Phospho-D-glyceroyl phosphate (R01512, EC 2.7.2.3). Catalysed by phosphoglycerate kinase: pgk (JO41_10075).
8) 3-Phospho-D-glycerate <=> 2-Phospho-D-glycerate. 2-Phospho-D-glycerate <=> 3-Phospho-D-glycerate (R01518, EC 5.4.2.11). Catalysed by 2,3-bisphosphoglycerate-dependent phosphoglycerate mutase: gpmA (JO41_11330).
9) 2-Phospho-D-glycerate <=> Phosphoenolpyruvate. 2-Phospho-D-glycerate <=> Phosphoenolpyruvate + H2O (R00658, EC 4.2.1.11). Catalysed by enolase 1/2/3: eno (JO41_08960).
10) Phosphoenolpyruvate => Pyruvate. ATP + Pyruvate <=> ADP + Phosphoenolpyruvate (R00200, EC 2.7.1.40). Catalysed by pyruvate kinase: JO41_03185.

[Gluconeogenesis, oxaloacetate => fructose-6P (module M00003, complete in this genome)]
1) Oxaloacetate => Phosphoenolpyruvate. GTP + Oxaloacetate <=> GDP + Phosphoenolpyruvate + CO2 (R00431, EC 4.1.1.32). Catalysed by phosphoenolpyruvate carboxykinase (GTP): JO41_01590. Alternatively: ITP + Oxaloacetate <=> IDP + Phosphoenolpyruvate + CO2 (R00726, EC 4.1.1.32). Catalysed by phosphoenolpyruvate carboxykinase (GTP): JO41_01590.
2) Phosphoenolpyruvate <=> 2-Phospho-D-glycerate. Reaction R00658 (eno), as in step 9 of module M00001.
3) 2-Phospho-D-glycerate <=> 3-Phospho-D-glycerate. Reaction R01518 (gpmA), as in step 8 of module M00001.
4) 3-Phospho-D-glycerate <=> 3-Phospho-D-glyceroyl phosphate. Reaction R01512 (pgk), as in step 7 of module M00001.
5) 3-Phospho-D-glyceroyl phosphate <=> D-Glyceraldehyde 3-phosphate. Reaction R01061 (JO41_03280), as in step 6 of module M00001.
6) D-Glyceraldehyde 3-phosphate <=> Glycerone phosphate. Reaction R01015 (tpiA), as in step 5 of module M00001.
7) Glycerone phosphate + D-Glyceraldehyde 3-phosphate <=> D-Fructose 1,6-bisphosphate. Reaction R01068 (JO41_01620), as in step 4 of module M00001.
8) D-Fructose 1,6-bisphosphate => D-Fructose 6-phosphate. D-Fructose 1,6-bisphosphate + H2O <=> D-Fructose 6-phosphate + Orthophosphate (R00762, EC 3.1.3.11). Catalysed by fructose-1,6-bisphosphatase III: JO41_05885.

[Further reactions]
Pyruvate <=> Acetyl-CoA. 2 Reduced ferredoxin + Acetyl-CoA + CO2 + 2 H+ <=> 2 Oxidized ferredoxin + Pyruvate + CoA (R01196, EC 1.2.7.1). Catalysed by pyruvate-ferredoxin/flavodoxin oxidoreductase: JO41_07920.
alpha-D-Glucose <=> beta-D-Glucose (R01602, EC 5.1.3.3). Catalysed by aldose 1-epimerase: JO41_07745.
beta-D-Glucose => beta-D-Glucose 6-phosphate. ATP + beta-D-Glucose <=> ADP + beta-D-Glucose 6-phosphate (R01600, EC 2.7.1.1). Catalysed by hexokinase: JO41_01705.
alpha-D-Glucose 6-phosphate <=> beta-D-Glucose 6-phosphate (R02739, EC 5.3.1.9). Catalysed by glucose-6-phosphate isomerase: pgi.
alpha-D-Glucose 6-phosphate <=> beta-D-Fructose 6-phosphate (R02740, EC 5.3.1.9). Catalysed by glucose-6-phosphate isomerase: pgi.
D-Fructose 6-phosphate <=> D-Fructose 1,6-bisphosphate. Diphosphate + D-Fructose 6-phosphate <=> Orthophosphate + D-Fructose 1,6-bisphosphate (R00764, EC 2.7.1.90). Catalysed by ATP-dependent phosphofructokinase / diphosphate-dependent phosphofructokinase: JO41_02670.
Pyruvate <=> Phosphoenolpyruvate. ATP + Pyruvate + Orthophosphate <=> AMP + Phosphoenolpyruvate + Diphosphate (R00206, EC 2.7.9.1). Catalysed by pyruvate, orthophosphate dikinase: JO41_10020.
Acetaldehyde <=> Acetate. Acetaldehyde + NAD+ + H2O <=> Acetate + NADH + H+ (R00710, EC 1.2.1.3). Catalysed by aldehyde dehydrogenase (NAD+): JO41_08820.
(S)-Lactate <=> Pyruvate. (S)-Lactate + NAD+ <=> Pyruvate + NADH + H+ (R00703, EC 1.1.1.27). Catalysed by L-lactate dehydrogenase: JO41_06430.
D-Glucose 1-phosphate <=> alpha-D-Glucose 6-phosphate (R00959, EC 5.4.2.2). Catalysed by phosphoglucomutase: JO41_03170, JO41_12155.

[Compounds on the reference map, across all species]
Pyruvate; Acetyl-CoA; D-Glucose; Acetate; Oxaloacetate; Thiamin diphosphate; Phosphoenolpyruvate; Acetaldehyde; D-Fructose 6-phosphate; D-Glucose 1-phosphate; Glycerone phosphate; D-Glyceraldehyde 3-phosphate; (S)-Lactate; 3-Phospho-D-glycerate; beta-D-Glucose; 3-Phospho-D-glyceroyl phosphate; alpha-D-Glucose; D-Fructose 1,6-bisphosphate; Ethanol; 2-Phospho-D-glycerate; alpha-D-Glucose 6-phosphate; 2,3-Bisphospho-D-glycerate; beta-D-Glucose 6-phosphate; Salicin; 2-(alpha-Hydroxyethyl)thiamine diphosphate; Arbutin; Arbutin 6-phosphate; Salicin 6-phosphate; Enzyme N6-(lipoyl)lysine; Enzyme N6-(dihydrolipoyl)lysine; [Dihydrolipoyllysine-residue acetyltransferase] S-acetyldihydrolipoyllysine

[Modules complete in this genome]
Glycolysis, core module involving three-carbon compounds (M00002)
Gluconeogenesis, oxaloacetate => fructose-6P (M00003)
Glycolysis (Embden-Meyerhof pathway), glucose => pyruvate (M00001)
Pyruvate oxidation, pyruvate => acetyl-CoA (M00307)

[Related pathways]
Citrate cycle (TCA cycle); Pentose phosphate pathway; Starch and sucrose metabolism; Pyruvate metabolism; Propanoate metabolism; Carbon fixation by Calvin cycle
